# Lipid metabolism > glycerolipid biosynthesis > phosphatidate > diacylglycerol kinase

Organism: Chenopodium quinoa
Source: MapMan bin assignment (PLAZA 5.0)

Genes assigned to this bin (7):
AUR62039981, LOC110700675, LOC110701328, LOC110704827, LOC110721080, LOC110726366, LOC110736664

Identifier: 5.2.1.4
Parent bin: Lipid metabolism > glycerolipid biosynthesis > phosphatidate
